One subsystem of EMBL GEMs Devosia psychrophila Cr7 05, a genome-scale metabolic model of Devosia psychrophila Cr7 05: 4 reactions and 5 genes.
The model file names no subsystems; reactions are grouped by the subsystem or pathway that their identifiers have in BiGG, VMH, KEGG or MetaCyc, so a group may be only a fragment of its pathway.

- FAD + Glycerol 3-phosphate => Dihydroxyacetone phosphate + FADH2 in the cytosol. Glycerol-3-phosphate dehydrogenase (FAD) (EC 1.1.99.5), encoded by WP_046170721.1.
- H+ + NADPH + Succinic semialdehyde <=> Gamma-hydroxybutyrate + NADP+ in the cytosol. Gamma-hydroxybutyrate dehydrogenase (NADPH) (EC 1.1.1.-, 1.1.1.), encoded by WP_052952579.1.
- Myo-Inositol + NAD+ => H+ + NADH + 2-Inosose in the cytosol. Inositol 2-dehydrogenase (EC 1.1.1.18), encoded by WP_046171905.1 or WP_046172908.1.
- ATP + Phosphate + Pyruvate => AMP + H+ + Phosphoenolpyruvate + Diphosphate in the cytosol. Pyruvate,phosphate dikinase. (EC 2.7.9.1), encoded by WP_052952758.1.

Subsystem: Central Metabolism